A KEGG organism pathway
Organism: Streptomyces drozdowiczii (Prokaryotes > Bacteria > Actinomycetota > Streptomyces)
Projected from a reference pathway through KEGG orthologs, so not all of it need apply to this organism.

Reaction sequence 1:
(1) Propanoyl-CoA => (S)-Methylmalonyl-CoA. ATP + Propanoyl-CoA + HCO3- <=> ADP + Orthophosphate + (S)-Methylmalonyl-CoA (R01859, EC 6.4.1.3). Catalysed by acetyl-CoA/propionyl-CoA/long-chain acyl-CoA carboxylase, biotin carboxylase, biotin carboxyl carrier protein: NEH16_11670, NEH16_31505; propionyl-CoA/long-chain acyl-CoA carboxylase carboxyl transferase subunit: NEH16_11650; acyl-CoA carboxylase epsilon subunit: NEH16_11655.
(2) (S)-Methylmalonyl-CoA <=> (R)-Methylmalonyl-CoA. (R)-Methylmalonyl-CoA <=> (S)-Methylmalonyl-CoA (R02765, EC 5.1.99.1). Catalysed by methylmalonyl-CoA/ethylmalonyl-CoA epimerase: mce (NEH16_09480).
(3) (R)-Methylmalonyl-CoA <=> Succinyl-CoA (R00833, EC 5.4.99.2). Catalysed by methylmalonyl-CoA mutase: scpA (NEH16_29240), mutA (NEH16_29245), NEH16_31590, scpA (NEH16_31595).

Further reactions:
* Propanoyl-CoA <=> Propenoyl-CoA. Propanoyl-CoA + Oxygen <=> Propenoyl-CoA + Hydrogen peroxide (R12356, EC 1.3.3.6). Catalysed by acyl-CoA oxidase: NEH16_28745, NEH16_29100.
* Propenoyl-CoA <=> 3-Hydroxypropionyl-CoA. 3-Hydroxypropionyl-CoA <=> Propenoyl-CoA + H2O (R03045, EC 4.2.1.17). Catalysed by enoyl-CoA hydratase: NEH16_09250; 3-hydroxyacyl-CoA dehydrogenase / enoyl-CoA hydratase / 3-hydroxybutyryl-CoA epimerase: NEH16_03520.
* 3-Oxopropanoate => Acetyl-CoA. 3-Oxopropanoate + CoA + NAD+ <=> Acetyl-CoA + CO2 + NADH + H+ (R00705, EC 1.2.1.18, 1.2.1.27). Catalysed by malonate-semialdehyde dehydrogenase (acetylating) / methylmalonate-semialdehyde dehydrogenase: NEH16_20995.
* 3-Oxopropanoate => Acetyl-CoA. 3-Oxopropanoate + CoA + NADP+ <=> Acetyl-CoA + CO2 + NADPH + H+ (R00706, EC 1.2.1.18). Catalysed by malonate-semialdehyde dehydrogenase (acetylating) / methylmalonate-semialdehyde dehydrogenase: NEH16_20995.
* (Z)-But-2-ene-1,2,3-tricarboxylate <=> (2S,3R)-3-Hydroxybutane-1,2,3-tricarboxylate. (2S,3R)-3-Hydroxybutane-1,2,3-tricarboxylate <=> (Z)-But-2-ene-1,2,3-tricarboxylate + H2O (R04425, EC 4.2.1.99). Catalysed by aconitate hydratase A / 2-methylisocitrate dehydratase: acnA (NEH16_05950).
* Propanoyl-CoA <=> Propionyladenylate. Propionyladenylate + CoA <=> AMP + Propanoyl-CoA (R00926, EC 6.2.1.1). Catalysed by acetyl-CoA synthetase: NEH16_05110, acs (NEH16_17120).
* Propionyladenylate <=> Propanoate. ATP + Propanoate <=> Diphosphate + Propionyladenylate (R01354, EC 6.2.1.1). Catalysed by acetyl-CoA synthetase: NEH16_05110, acs.
* Propanoyl phosphate <=> Propanoyl-CoA. Propanoyl-CoA + Orthophosphate <=> Propanoyl phosphate + CoA (R00921, EC 2.3.1.8). Catalysed by phosphate acetyltransferase: pta (NEH16_09370).
* Thiamin diphosphate + 2-Oxobutanoate => 2-(alpha-Hydroxypropyl)thiamine diphosphate. 2-Oxobutanoate + Thiamin diphosphate <=> 2-(alpha-Hydroxypropyl)thiamine diphosphate + CO2 (R10996, EC 1.2.4.4). Catalysed by 2-oxoisovalerate dehydrogenase E1 component subunit alpha: pdhA (NEH16_16135), pdhA (NEH16_16220); 2-oxoisovalerate dehydrogenase E1 component subunit beta: NEH16_16140, NEH16_16225.
* 2-(alpha-Hydroxypropyl)thiamine diphosphate + Enzyme N6-(lipoyl)lysine <=> Enzyme N6-(S-propyldihydrolipoyl)lysine + Thiamin diphosphate (R10997, EC 1.2.4.4). Catalysed by 2-oxoisovalerate dehydrogenase E1 component subunit alpha: pdhA; 2-oxoisovalerate dehydrogenase E1 component subunit beta: NEH16_16140, NEH16_16225.
* Enzyme N6-(S-propyldihydrolipoyl)lysine => Enzyme N6-(dihydrolipoyl)lysine + Propanoyl-CoA. Propanoyl-CoA + Enzyme N6-(dihydrolipoyl)lysine <=> CoA + Enzyme N6-(S-propyldihydrolipoyl)lysine (R10998, EC 2.3.1.168). Catalysed by 2-oxoisovalerate dehydrogenase E2 component (dihydrolipoyl transacylase): NEH16_16145.
* Enzyme N6-(dihydrolipoyl)lysine => Enzyme N6-(lipoyl)lysine. Enzyme N6-(dihydrolipoyl)lysine + NAD+ <=> Enzyme N6-(lipoyl)lysine + NADH + H+ (R07618, EC 1.8.1.4). Catalysed by dihydrolipoyl dehydrogenase: lpdA (NEH16_23215).
* Propanoate <=> Propanoyl phosphate. ATP + Propanoate <=> ADP + Propanoyl phosphate (R01353, EC 2.7.2.1). Catalysed by acetate kinase: NEH16_09375.
* beta-Alanine <=> 3-Oxopropanoate. beta-Alanine + 2-Oxoglutarate <=> 3-Oxopropanoate + L-Glutamate (R00908, EC 2.6.1.19). Catalysed by 4-aminobutyrate aminotransferase / (S)-3-amino-2-methylpropionate transaminase / 5-aminovalerate transaminase: gabT (NEH16_08285).
* Acetyl-CoA => Malonyl-CoA. ATP + Acetyl-CoA + HCO3- <=> ADP + Orthophosphate + Malonyl-CoA (R00742, EC 6.4.1.2). Catalysed by acetyl-CoA/propionyl-CoA/long-chain acyl-CoA carboxylase, biotin carboxylase, biotin carboxyl carrier protein: NEH16_11670, NEH16_31505.
* (S)-Methylmalonate semialdehyde => Propanoyl-CoA. (S)-Methylmalonate semialdehyde + CoA + NAD+ <=> Propanoyl-CoA + CO2 + NADH + H+ (R00935, EC 1.2.1.27). Catalysed by malonate-semialdehyde dehydrogenase (acetylating) / methylmalonate-semialdehyde dehydrogenase: NEH16_20995.
* Succinate <=> Succinyl-CoA. ATP + Succinate + CoA <=> ADP + Orthophosphate + Succinyl-CoA (R00405, EC 6.2.1.5). Catalysed by succinyl-CoA synthetase beta subunit: sucC (NEH16_12115).

The pathway described above: Propanoate metabolism - Streptomyces drozdowiczii
KEGG pathway sdrz00640
Class: Metabolism > Carbohydrate metabolism

Modules complete in this genome:
* Propanoyl-CoA metabolism, propanoyl-CoA => succinyl-CoA (M00741)
